MapMan bin: Cell division > DNA replication > elongation > DNA polymerase delta complex > component POLD1
Species: Oryza sativa Japonica Group
Database: MapMan bin assignment (MapMan store resource 541)
Identifier: 13.1.3.2.1
Parent bin: Cell division > DNA replication > elongation > DNA polymerase delta complex

Genes assigned to this bin (1):
- LOC4349968 (DNA polymerase delta catalytic subunit-like)
